# Carubv10013851m.g targets

Organism: Capsella rubella
Source: PlantRegMap
Method: promoter motif matches that lie in conserved elements or pass the FunTFBS conservation filter

Targets with a functional binding site (FunTFBS) (20):
Carubv10009719m.g, Carubv10013944m.g, Carubv10016990m.g, Carubv10010399m.g, Carubv10025242m.g, Carubv10013074m.g, Carubv10013886m.g, Carubv10018516m.g, Carubv10005296m.g, Carubv10005257m.g, Carubv10005502m.g, Carubv10011417m.g, Carubv10000537m.g, Carubv10007631m.g, Carubv10004267m.g, Carubv10020209m.g, Carubv10026390m.g, Carubv10003016m.g, Carubv10003520m.g, Carubv10023582m.g

Targets with a motif in a conserved element (102):
Carubv10005938m.g, Carubv10012069m.g, Carubv10006671m.g, Carubv10015319m.g, Carubv10012380m.g, Carubv10002837m.g, Carubv10002757m.g, Carubv10001204m.g, Carubv10014019m.g, Carubv10007018m.g, Carubv10021371m.g, Carubv10007361m.g, Carubv10004248m.g, Carubv10003388m.g, Carubv10009575m.g, Carubv10008738m.g, Carubv10013006m.g, Carubv10010555m.g, Carubv10006414m.g, Carubv10009458m.g, Carubv10019728m.g, Carubv10001850m.g, Carubv10015299m.g, Carubv10001004m.g, Carubv10011147m.g,
Carubv10002528m.g, Carubv10019907m.g, Carubv10006934m.g, Carubv10005019m.g, Carubv10018651m.g, Carubv10019127m.g, Carubv10012971m.g, Carubv10027861m.g, Carubv10007783m.g, Carubv10007559m.g, Carubv10007123m.g, Carubv10000720m.g, Carubv10002408m.g, Carubv10014004m.g, Carubv10015591m.g, Carubv10027355m.g, Carubv10013273m.g, Carubv10004246m.g, Carubv10017184m.g, Carubv10019450m.g, Carubv10025164m.g, Carubv10020670m.g, Carubv10004553m.g, Carubv10017860m.g, Carubv10014510m.g,
Carubv10016399m.g, Carubv10025999m.g, Carubv10004112m.g, Carubv10001769m.g, Carubv10000916m.g, Carubv10004355m.g, Carubv10005583m.g, Carubv10021832m.g, Carubv10014969m.g, Carubv10016439m.g, Carubv10028596m.g, Carubv10017407m.g, Carubv10008230m.g, Carubv10002067m.g, Carubv10016642m.g, Carubv10003135m.g, Carubv10020811m.g, Carubv10004448m.g, Carubv10025649m.g, Carubv10014177m.g, Carubv10015946m.g, Carubv10013726m.g, Carubv10026784m.g, Carubv10008756m.g, Carubv10016423m.g,
Carubv10005071m.g, Carubv10019440m.g, Carubv10020674m.g, Carubv10019738m.g, Carubv10009142m.g, Carubv10019202m.g, Carubv10027045m.g, Carubv10020322m.g, Carubv10009381m.g, Carubv10010533m.g, Carubv10010469m.g, Carubv10008265m.g, Carubv10016260m.g, Carubv10011929m.g, Carubv10027135m.g, Carubv10008249m.g, Carubv10004464m.g, Carubv10004183m.g, Carubv10014425m.g, Carubv10026140m.g, Carubv10001725m.g, Carubv10016476m.g, Carubv10001224m.g, Carubv10008238m.g, Carubv10013670m.g,
Carubv10020645m.g, Carubv10009825m.g
